Phenylacetate degradation in Roseospira visakhapatnamensis

Class: Aromatic compound metabolism. Proteins placed by automatic annotation (unreviewed entries).

Member: phenylacetate--CoA ligase (EC 6.2.1.30). Genes: GGD89_002665 (A0A7W6REV9), GGD89_002021 (A0A7W6W9Q9)
  2-phenylacetate + ATP + CoA = phenylacetyl-CoA + AMP + diphosphate [RHEA:20956]
